EMBL GEMs Bacillus manliponensis JCM 15802: Purine metabolism
Organism: Bacillus manliponensis JCM 15802
4 reactions and 5 genes.
The model file names no subsystems; reactions are grouped by the subsystem or pathway that their identifiers have in BiGG, VMH, KEGG or MetaCyc, so a group may be only a fragment of its pathway.

1. Deoxyadenosine kinase, EC 2.7.1.76
   ATP + Deoxyadenosine -> ADP + DAMP + H+  (cytosol)
   Genes: WP_034644291.1

2. Deoxyguanosine kinase, EC 2.7.1.113, 2.7.1.145, 2.7.1.74
   ATP + Deoxyguanosine -> ADP + DGMP + H+  (cytosol)
   Genes: WP_034644290.1

3. Gnnuc, EC 3.2.2.8
   Guanosine + H2O -> Guanine + D-Ribose  (cytosol)
   Genes: WP_034639970.1 or WP_034643983.1

4. Nucleoside diphosphate kinase  ATPIDP, EC 2.7.4.6
   ATP + IDP -> ADP + ITP  (cytosol)
   Genes: WP_034636687.1